L-threonine biosynthesis in Methyloversatilis universalis FAM5

Class: Amino-acid biosynthesis. Proteins placed by automatic annotation (unreviewed entries).

Sub-pathway: L-threonine from L-aspartate
Step 1 of 5: aspartate kinase (EC 2.7.2.4). Genes: METUNv1_00744 (F5R9C1)
  L-aspartate + ATP = 4-phospho-L-aspartate + ADP [RHEA:23776]
Step 2 of 5: aspartate-semialdehyde dehydrogenase (EC 1.2.1.11). Genes: METUNv1_02659 (F5RED9)
  L-aspartate 4-semialdehyde + phosphate + NADP(+) = 4-phospho-L-aspartate + NADPH + H(+) [RHEA:24284]
Step 4 of 5: homoserine kinase (EC 2.7.1.39). Genes: thrB (METUNv1_02992, F5RFB4)
  L-homoserine + ATP = O-phospho-L-homoserine + ADP + H(+) [RHEA:13985]
Step 5 of 5: threonine synthase (EC 4.2.3.1). Genes: METUNv1_00784 (F5R8Y2)
  O-phospho-L-homoserine + H2O = L-threonine + phosphate [RHEA:10840]

Not placed at a step:
Other members. Genes: METUNv1_00782 (F5R8Y0)
